# RNA processing > organelle machinery > RNA modification > C-to-U RNA editing > PPR-type RNA editing factor activities > RNA editing factor (CRR22)

Organism: Brassica rapa
Source: MapMan bin assignment (PLAZA 5.0)

Genes assigned to this bin (1):
- BraA09t40961Z

Identifier: 16.11.3.3.4.45
Parent bin: RNA processing > organelle machinery > RNA modification > C-to-U RNA editing > PPR-type RNA editing factor activities
